FMN biosynthesis in Caballeronia glebae

Class: Cofactor biosynthesis. Proteins placed by automatic annotation (unreviewed entries).

Sub-pathway: FMN from riboflavin (ATP route)
Step 1 of 1: riboflavin kinase (EC 2.7.1.26); FAD synthase (EC 2.7.7.2). Genes: AWB82_04023 (A0A158BGI2)
  riboflavin + ATP = FMN + ADP + H(+) [RHEA:14357]
  FMN + ATP + H(+) = FAD + diphosphate [RHEA:17237]
